# Renal cell carcinoma - Galeopterus variegatus (Sunda flying lemur)
KEGG pathway gvr05211
Organism: Galeopterus variegatus (Sunda flying lemur) (Eukaryotes > Animals > Mammals > Dermoptera)
Projected from a reference pathway through KEGG orthologs, so not all of it need apply to this organism.
Class: Human Diseases > Cancer: specific types

Renal cell cancer (RCC) accounts for ~3% of human malignancies and its incidence appears to be rising. Although most cases of RCC seem to occur sporadically, an inherited predisposition to renal cancer accounts for 1-4% of cases. RCC is not a single disease, it has several morphological subtypes. Conventional RCC (clear cell RCC) accounts for ~80% of cases, followed by papillary RCC (10-15%), chromophobe RCC (5%), and collecting duct RCC (<1%). Genes potentially involved in sporadic neoplasms of each particular type are VHL, MET, BHD, and FH respectively. In the absence of VHL, hypoxia-inducible factor alpha (HIF-alpha) accumulates, leading to production of several growth factors, including vascular endothelial growth factor and platelet-derived growth factor. Activated MET mediates a number of biological effects including motility, invasion of extracellular matrix, cellular transformation, prevention of apoptosis and metastasis formation. Loss of functional FH leads to accumulation of fumarate in the cell, triggering inhibition of HPH and preventing targeted pVHL-mediated degradation of HIF-alpha. BHD mutations cause the Birt-Hogg-Dube syndrome and its associated chromophobe, hybrid oncocytic, and conventional (clear cell) RCC.

Interactions and regulation (reference wiring, genes placed by orthology)
* Key: -> activation, -| inhibition, => induced expression, =| repressed expression, --- binding, -+- dissociation, ..> indirect effect, -/- lost interaction, ... state change.
* EP300/CREBBP --- HIF1A/EPAS1
* HIF1A/EPAS1 => SLC2A1; VEGFA; TGFB2 group (TGFB2, TGFB3, 103599185 [TGFB1], 103599191 [TGFB1]); PDGFB; TGFA
* EGLN2/EGLN3 -> HIF1A/EPAS1
* ARNT/103603083 [ARNT2] --- HIF1A/EPAS1
* HGF -> MET
* MET -> GAB1 (phosphorylation)
* MET -> GRB2
* GRB2 -> SOS2
* GAB1 -> PIK3CD group (PIK3CD, PIK3CA, PIK3CB, PIK3R3, PIK3R2, PIK3R1); CRKL/CRK; PTPN11/103588094 [PTPN11]; GRB2
* PTPN11/103588094 [PTPN11] ..> MAPK1/MAPK3
* MAPK1/MAPK3 -> ETS1; JUN (phosphorylation)
* CRKL/CRK -> RAPGEF1/103581226 [RAPGEF1]/103605897 [RAPGEF1]
* RAPGEF1/103581226 [RAPGEF1]/103605897 [RAPGEF1] -> RAP1A/RAP1B
* PIK3CD group ..> AKT3 group (AKT3, AKT1, AKT2, 103605698 [AKT])
* AKT3 group -| BAD
* BRAF/RAF1/ARAF -> MAP2K1/MAP2K2 (phosphorylation)
* MAP2K1/MAP2K2 -> MAPK1/MAPK3 (phosphorylation)
* RAC1 -> PAK2 group (PAK2, PAK3, PAK4, PAK5, PAK6, 103600263 [PAK1])
* 103598977 [CDC42] -> PAK2 group
* Fumarate -| EGLN2/EGLN3

Genes
* 103581226: Rap guanine nucleotide exchange factor 1 [K06277]
* GRB2 (103585172): growth factor receptor-bound protein 2 [K04364]
* HIF1A (103585213): hypoxia-inducible factor 1-alpha [K08268]
* ELOB (103585383): transcription elongation factor B polypeptide 2 [K03873]
* PIK3R3 (103585463): LOW QUALITY PROTEIN: phosphatidylinositol 3-kinase regulatory subunit gamma [K02649]
* ETS1 (103585512): protein C-ets-1 [K02678]
* RBX1 (103585666): E3 ubiquitin-protein ligase RBX1 [K03868; EC 2.3.2.32]
* VEGFA (103585760): LOW QUALITY PROTEIN: vascular endothelial growth factor A [K05448]
* TGFB3 (103585960): transforming growth factor beta-3 [K13377]
* BAD (103586204): bcl2 antagonist of cell death [K02158]
* PAK2 (103586253): serine/threonine-protein kinase PAK 2 [K04410; EC 2.7.11.1]
* PIK3CD (103586572): phosphatidylinositol 4,5-bisphosphate 3-kinase catalytic subunit delta isoform isoform X1 [K00922; EC 2.7.1.153]
* PIK3CA (103586784): phosphatidylinositol 4,5-bisphosphate 3-kinase catalytic subunit alpha isoform [K00922; EC 2.7.1.153]
* 103587032: transcription elongation factor B polypeptide 1-like [K03872]
* HGF (103587362): hepatocyte growth factor isoform X1 [K05460]
* PIK3CB (103587883): phosphatidylinositol 4,5-bisphosphate 3-kinase catalytic subunit beta isoform [K00922; EC 2.7.1.153]
* 103588094: tyrosine-protein phosphatase non-receptor type 11-like [K07293; EC 3.1.3.48]
* PRCC (103588587): proline-rich protein PRCC isoform X1 [K13105]
* NRAS (103589329): GTPase NRas [K07828]
* SOS2 (103589434): son of sevenless homolog 2 isoform X1 [K03099]
* TFE3 (103589438): transcription factor E3 isoform X1 [K09105]
* RAP1A (103589910): ras-related protein Rap-1A [K04353]
* AKT3 (103590279): RAC-gamma serine/threonine-protein kinase [K04456; EC 2.7.11.1]
* RAF1 (103590618): RAF proto-oncogene serine/threonine-protein kinase [K04366; EC 2.7.11.1]
* SLC2A1 (103590819): solute carrier family 2, facilitated glucose transporter member 1 [K07299]
* PAK6 (103591302): serine/threonine-protein kinase PAK 6 [K05735; EC 2.7.11.1]
* EP300 (103591893): histone acetyltransferase p300 [K04498; EC 2.3.1.48]
* MAPK1 (103592192): mitogen-activated protein kinase 1 [K04371; EC 2.7.11.24]
* JUN (103592390): transcription factor AP-1 [K04448]
* FH (103592505): fumarate hydratase, mitochondrial [K01679; EC 4.2.1.2]
* CRKL (103592708): crk-like protein [K04438]
* PTPN11 (103593281): tyrosine-protein phosphatase non-receptor type 11 [K07293; EC 3.1.3.48]
* PIK3R2 (103593683): phosphatidylinositol 3-kinase regulatory subunit beta [K02649]
* RAC1 (103594082): ras-related C3 botulinum toxin substrate 1 [K04392]
* ARAF (103594183): serine/threonine-protein kinase A-Raf [K08845; EC 2.7.11.1]
* PAK3 (103594793): serine/threonine-protein kinase PAK 3 isoform X1 [K05733; EC 2.7.11.1]
* CREBBP (103595030): CREB-binding protein isoform X1 [K04498; EC 2.3.1.48]
* RAP1B (103595400): ras-related protein Rap-1b [K07836]
* ELOC (103595473): transcription elongation factor B polypeptide 1 [K03872]
* MAP2K1 (103596129): dual specificity mitogen-activated protein kinase kinase 1 [K04368; EC 2.7.12.2]
* BRAF (103596180): serine/threonine-protein kinase B-raf isoform X1 [K04365; EC 2.7.11.1]
* AKT1 (103596384): RAC-alpha serine/threonine-protein kinase [K04456; EC 2.7.11.1]
* EPAS1 (103596730): endothelial PAS domain-containing protein 1 [K09095]
* MET (103597189): hepatocyte growth factor receptor [K05099; EC 2.7.10.1]
* AKT2 (103598325): RAC-beta serine/threonine-protein kinase isoform X1 [K04456; EC 2.7.11.1]
* 103598977: cell division control protein 42 homolog isoform X1 [K04393]
* 103599185: transforming growth factor beta-1 [K13375]
* 103599191: transforming growth factor beta-1 [K13375]
* PAK4 (103599260): serine/threonine-protein kinase PAK 4 isoform X1 [K05734; EC 2.7.11.1]
* KRAS (103599501): GTPase KRas [K07827]
* FLCN (103600027): folliculin [K09594]
* MAP2K2 (103600170): dual specificity mitogen-activated protein kinase kinase 2 isoform X1 [K04369; EC 2.7.12.2]
* 103600263: serine/threonine-protein kinase PAK 1 [K04409; EC 2.7.11.1]
* ARNT (103600278): aryl hydrocarbon receptor nuclear translocator isoform X1 [K09097]
* MAPK3 (103600324): mitogen-activated protein kinase 3 [K04371; EC 2.7.11.24]
* PDGFB (103600468): platelet-derived growth factor subunit B isoform X1 [K17386]
* GAB1 (103600981): GRB2-associated-binding protein 1 isoform X1 [K09593]
* TGFA (103603040): protransforming growth factor alpha isoform X1 [K08774]
* 103603083: aryl hydrocarbon receptor nuclear translocator 2-like [K15589]
* EGLN2 (103603543): egl nine homolog 2 isoform X1 [K09592; EC 1.14.11.29]
* PAK5 (103603905): serine/threonine-protein kinase PAK 7 [K05736; EC 2.7.11.1]
* CUL2 (103604482): cullin-2 [K03870]
* TGFB2 (103604625): transforming growth factor beta-2 isoform X1 [K13376]
* 103605698: RAC-gamma serine/threonine-protein kinase-like [K04456; EC 2.7.11.1]
* 103605897: Rap guanine nucleotide exchange factor 1 [K06277]
* EGLN3 (103607201): egl nine homolog 3 [K09592; EC 1.14.11.29]
* CDKN1A (103607313): cyclin-dependent kinase inhibitor 1 [K06625]
* VHL (103607322): von Hippel-Lindau disease tumor suppressor [K03871]
* RAPGEF1 (103608102): rap guanine nucleotide exchange factor 1 [K06277]
* PIK3R1 (103608454): phosphatidylinositol 3-kinase regulatory subunit alpha isoform X1 [K02649]
* CRK (103608491): adapter molecule crk isoform X1 [K04438]
* HRAS (103610513): GTPase HRas isoform X1 [K02833]

Compounds on the reference map, across all species
Oxygen; Fumarate; (S)-Malate

Diseases
* Renal cell carcinoma (H00021)

Related pathways
* Citrate cycle (TCA cycle); MAPK signaling pathway; HIF-1 signaling pathway; Ubiquitin mediated proteolysis; TGF-beta signaling pathway; VEGF signaling pathway
